1-deoxy-D-xylulose 5-phosphate biosynthesis in Bifidobacterium erythrocebi

Class: Metabolic intermediate biosynthesis. Proteins placed by automatic annotation (unreviewed entries).

Other members. Genes: G1C98_1285 (A0A7Y0EUB6), G1C98_0957 (A0A7Y0EVQ5)
